Methylglyoxal degradation in Salipiger profundus

Class: Secondary metabolite metabolism. Proteins placed by automatic annotation (unreviewed entries).

Sub-pathway: (R)-lactate from methylglyoxal
Step 2 of 2: hydroxyacylglutathione hydrolase (EC 3.1.2.6). Genes: gloB (Ga0080559_TMP1324, A0A1U7D225)
  an S-(2-hydroxyacyl)glutathione + H2O = a 2-hydroxy carboxylate + glutathione + H(+) [RHEA:21864]
